MapMan bin: Protein modification > acetylation > NatB N-terminal acetylase complex > catalytic component NAA20
Species: Coffea canephora
Database: MapMan bin assignment (PLAZA 5.0)
Identifier: 18.2.2.1
Parent bin: Protein modification > acetylation > NatB N-terminal acetylase complex

Genes assigned to this bin (1):
- Cc01_g19390
